Organism: Vibrio navarrensis. Proteins placed by automatic annotation (unreviewed entries).

Sub-pathway: 3-deoxy-D-manno-octulosonate from D-ribulose 5-phosphate
Step 2 of 3: 3-deoxy-8-phosphooctulonate synthase (EC 2.5.1.55). Genes: kdsA (EA26_04590, A0A099LWB9)
  D-arabinose 5-phosphate + phosphoenolpyruvate + H2O = 3-deoxy-alpha-D-manno-2-octulosonate-8-phosphate + phosphate [RHEA:14053]

Pathway: 3-deoxy-D-manno-octulosonate biosynthesis (carbohydrate biosynthesis) in Vibrio navarrensis.
